Organism: Salvia bowleyana
Source: MapMan bin assignment (PLAZA 5.0)

Genes assigned to this bin (30):
SalBow1G0436, SalBow1G1229, SalBow2G0183, SalBow2G0726, SalBow3G1204, SalBow3G1454, SalBow3G1539, SalBow3G1776, SalBow3G3768, SalBow4G0813, SalBow4G1562, SalBow4G3157, SalBow6G1163, SalBow6G2555, SalBow6G2903, SalBow6G4544, SalBow6G4801, SalBow6G5442, SalBow6G6049, SalBow7G0246, SalBow7G0615, SalBow7G1073, SalBow7G2414, SalBow7G2512, SalBow7G2980,
SalBow7G3602, SalBow7G4320, SalBow7G4766, SalBow8G3643, SalBow8G3959

MapMan bin: Enzyme classification > EC_1 oxidoreductases > EC_1.3 oxidoreductase acting on CH-CH group of donor
Identifier: 50.1.3
Parent bin: Enzyme classification > EC_1 oxidoreductases
